AMP biosynthesis via salvage pathway in Aspergillus coremiiformis

Class: Purine metabolism. Proteins placed by automatic annotation (unreviewed entries).

Sub-pathway: AMP from adenine
Step 1 of 1: adenine phosphoribosyltransferase (EC 2.4.2.7). Genes: BDV28DRAFT_136839 (A0A5N6Z692)
  AMP + diphosphate = 5-phospho-alpha-D-ribose 1-diphosphate + adenine [RHEA:16609]

Sub-pathway: AMP from adenosine
Step 1 of 1: adenosine kinase (EC 2.7.1.20). Genes: BDV28DRAFT_128782 (A0A5N6ZDQ5)
  adenosine + ATP = AMP + ADP + H(+) [RHEA:20824]
